Organism: Physcomitrium patens
Source: MapMan bin assignment (PLAZA 5.0)

Genes assigned to this bin (1):
- LOC112293800 (phosphoglucan phosphatase LSF1, chloroplastic)

MapMan bin: Carbohydrate metabolism > starch metabolism > degradation > dephosphorylation > alpha-amylase-binding scaffold protein (LSF1)
Identifier: 3.2.3.2.3
Parent bin: Carbohydrate metabolism > starch metabolism > degradation > dephosphorylation
